Gluconeogenesis in Antarcticimicrobium luteum

Class: Carbohydrate biosynthesis. Proteins placed by automatic annotation (unreviewed entries).

Member: glucose-6-phosphate isomerase (EC 5.3.1.9). Genes: pgi (E1832_05750, A0A4R5VEG9)
  alpha-D-glucose 6-phosphate = beta-D-fructose 6-phosphate [RHEA:11816]
Member: triose-phosphate isomerase (EC 5.3.1.1). Genes: tpiA (E1832_02730, A0A4R5VG77)
  D-glyceraldehyde 3-phosphate = dihydroxyacetone phosphate [RHEA:18585]
Member: phosphoenolpyruvate carboxykinase (ATP) (EC 4.1.1.49). Genes: pckA (E1832_11540, A0A4R5V490)
  oxaloacetate + ATP = phosphoenolpyruvate + ADP + CO2 [RHEA:18617]
Other members. Genes: E1832_00115 (A0A4R5VHH1)
